Organism: Daucus carota
Source: MapMan bin assignment (PLAZA 5.0)

Genes assigned to this bin (1):
- DCAR_032214

MapMan bin: Protein modification > phosphorylation > protein aspartate phosphatase superfamily > phosphatase (EYA)
Identifier: 18.4.26.2
Parent bin: Protein modification > phosphorylation > protein aspartate phosphatase superfamily
